# Protein homeostasis > ubiquitin-proteasome system > ubiquitin-fold protein conjugation > SUMO conjugation (sumoylation) > SUMO conjugation E2 enzyme (SCE1)

Organism: Miscanthus sinensis
Source: MapMan bin assignment (PLAZA 5.0)

Genes assigned to this bin (9):
Misin02G289700, Misin11G187600, Misin10G000300, Misin02G495800, Misin10G000600, Misin01G297000, Misin11G187800, Misin10G000500, Misin01G504800

Identifier: 19.2.2.2.3
Parent bin: Protein homeostasis > ubiquitin-proteasome system > ubiquitin-fold protein conjugation > SUMO conjugation (sumoylation)
